Glycine, serine and threonine metabolism in Nitrococcus mobilis Nb 231
Subsystem of EMBL GEMs Nitrococcus mobilis Nb 231, a genome-scale metabolic model of Nitrococcus mobilis Nb 231. It holds 3 reactions and 1 gene.
The model file names no subsystems; reactions are grouped by the subsystem or pathway that their identifiers have in BiGG, VMH, KEGG or MetaCyc, so a group may be only a fragment of its pathway.

reaction | equation | compartment | EC | gene rule | PMID
Betaine-aldehyde dehydrogenase | Betaine aldehyde + H2O + NAD+ => Glycine betaine + 2 H+ + NADH | cytosol | 1.2.1.8 | - | -
Dihydrolipoamide dehydrogenase | NAD+ + Dihydrolipoyl carrier protein LarG => H+ + NADH + Lipoyl carrier protein LarG | cytosol | - | - | -
SER AL | L-Serine => H+ + Pyruvate + Ammonia | cytosol | 4.3.1.19 | WP_005000106.1 | -